MapMan bin: RNA processing > pre-mRNA splicing > U2-type-intron-specific major spliceosome > U1 small nuclear ribonucleoprotein particle (snRNP) > accessory protein activities > pre-mRNA splicing factor (RBM25)
Species: Oryza alta
Database: MapMan bin assignment (PLAZA 5.0)
Identifier: 16.2.1.1.5.1
Parent bin: RNA processing > pre-mRNA splicing > U2-type-intron-specific major spliceosome > U1 small nuclear ribonucleoprotein particle (snRNP) > accessory protein activities

Genes assigned to this bin (2):
- GWHGAZTO095078
- GWHGAZTO048512
